4 hydroxyphenylacetate catabolism in Acinetobacter bohemicus ANC 3994
Subsystem of EMBL GEMs Acinetobacter bohemicus ANC 3994, a genome-scale metabolic model of Acinetobacter bohemicus ANC 3994. It holds 5 reactions and 3 genes.
The model file names no subsystems; reactions are grouped by the subsystem or pathway that their identifiers have in BiGG, VMH, KEGG or MetaCyc, so a group may be only a fragment of its pathway.

1. 4 hydroxyphenylacetate 3 monooxygenase nadh, EC 1.14.14.9
   H+ + Nicotinamide adenine dinucleotide - reduced + O2 + 4-Hydroxyphenylacetate => H2O + Nicotinamide adenine dinucleotide + 3-4-Dihydroxyphenylacetate  (cytosol)
   Genes: WP_004648784.1

2. 3 4 dihydroxyphenylacetate 2 3 dioxygenase, EC 1.13.11.15
   O2 + 3-4-Dihydroxyphenylacetate => H+ + 2-Hydroxy-5-carboxymethylmuconate-Semialdehyde  (cytosol)

3. 4 carboxy 2 hydroxymuconate 6 semialdehyde dehydrogenase, EC 1.2.1.60
   H2O + Nicotinamide adenine dinucleotide + 2-Hydroxy-5-carboxymethylmuconate-Semialdehyde => 2 H+ + Nicotinamide adenine dinucleotide - reduced + 5-Carboxymethyl-2-hydroxymuconate  (cytosol)

4. 5 carboxymethyl 2 hydroxymuconate delta isomerase, EC 5.3.3.10
   5-Carboxymethyl-2-hydroxymuconate => 5-Carboxy-2-oxohept-3-enedioate  (cytosol)
   Genes: WP_004647999.1

5. 5 carboxy 2 oxohept 3 enedioate decarboxylation
   H+ + 5-Carboxy-2-oxohept-3-enedioate => CO2 + 2-Hydroxyhepta-2-4-dienedioate  (cytosol)
   Genes: WP_004650442.1